Pathway: Benzoate degradation - Acholeplasma brassicae
KEGG pathway abra00362
Organism: Acholeplasma brassicae (Prokaryotes > Bacteria > Mycoplasmatota > Acholeplasma)
Genes are placed on KEGG's reference pathway by orthology. The organism may not use every step.
Class: Metabolism > Xenobiotics biodegradation and metabolism

Reactions
Catechol => 2-Hydroxymuconate semialdehyde. Catechol + Oxygen <=> 2-Hydroxymuconate semialdehyde (R00816, EC 1.13.11.2). Catalysed by catechol 2,3-dioxygenase: BN85305000.
Acetoacetyl-CoA => Acetyl-CoA. 2 Acetyl-CoA <=> CoA + Acetoacetyl-CoA (R00238, EC 2.3.1.9). Catalysed by acetyl-CoA C-acetyltransferase: atoB (BN85309340).
3-Sulfocatechol => 2-Hydroxymuconate. 3-Sulfocatechol + Oxygen + H2O <=> 2-Hydroxymuconate + Sulfite (R07795, EC 1.13.11.2). Catalysed by catechol 2,3-dioxygenase: BN85305000.
